A KEGG organism pathway
Organism: Haloferax volcanii SVX82 (Prokaryotes > Archaea > Methanobacteriota > Haloferax)
Derived from the reference map by orthology, which does not show that the pathway is active here.

[Reactions]
* 1D-myo-Inositol 3-phosphate => myo-Inositol. 1D-myo-Inositol 3-phosphate + H2O <=> myo-Inositol + Orthophosphate (R01187, EC 3.1.3.25). Catalysed by myo-inositol-1(or 4)-monophosphatase: suhB (SVXHx_1762), suhB (SVXHx_3006), suhB2 (SVXHx_3514).
* Inositol 1-phosphate => myo-Inositol. Inositol 1-phosphate + H2O <=> myo-Inositol + Orthophosphate (R01185, EC 3.1.3.25). Catalysed by myo-inositol-1(or 4)-monophosphatase: suhB, suhB2.
* Glycerone phosphate => D-Glyceraldehyde 3-phosphate. D-Glyceraldehyde 3-phosphate <=> Glycerone phosphate (R01015, EC 5.3.1.1). Catalysed by triosephosphate isomerase (TIM): tpiA (SVXHx_1261), tpiA2 (SVXHx_2466).
* myo-Inositol 4-phosphate => myo-Inositol. myo-Inositol 4-phosphate + H2O <=> myo-Inositol + Orthophosphate (R01186, EC 3.1.3.25). Catalysed by myo-inositol-1(or 4)-monophosphatase: suhB, suhB2.
* D-Glucose 6-phosphate <=> 1D-myo-Inositol 3-phosphate (R07324, EC 5.5.1.4). Catalysed by myo-inositol-1-phosphate synthase: ino1 (SVXHx_3042).

This pathway is Inositol phosphate metabolism - Haloferax volcanii SVX82.
KEGG pathway hln00562
Class: Metabolism > Carbohydrate metabolism
